A KEGG organism pathway
Organism: Pandoraea fibrosis (Prokaryotes > Bacteria > Betaproteobacteria > Pandoraea)
Genes are placed on KEGG's reference pathway by orthology. The organism may not use every step.

Genes
* PI93_018070: peptidyl-prolyl cis-trans isomerase [K03767; EC 5.2.1.8]

The pathway described above: Viral life cycle - HIV-1 - Pandoraea fibrosis
KEGG pathway pfib03250
Class: Genetic Information Processing > Information processing in viruses
